One subsystem of EMBL GEMs Mycobacterium terrae CIP 104321, a genome-scale metabolic model of Mycobacterium terrae CIP 104321: 26 reactions and 13 genes.
The model file names no subsystems; reactions are grouped by the subsystem or pathway that their identifiers have in BiGG, VMH, KEGG or MetaCyc, so a group may be only a fragment of its pathway.

1. Acetoacetate transport via proton symport
   Acetoacetate [extracellular space] + H+ [extracellular space] ⇌ Acetoacetate [cytosol] + H+ [cytosol]
   Genes: WP_085261983.1

2. Acetaldehyde reversible transport
   Acetaldehyde [extracellular space] ⇌ Acetaldehyde [cytosol]
   Genes: none (spontaneous)

3. N-acetylneuraminate proton symport
   N-Acetylneuraminate [extracellular space] + H+ [extracellular space] → N-Acetylneuraminate [cytosol] + H+ [cytosol]
   Genes: WP_085260300.1

4. L arganine reversible transport via proton symport
   L-Arginine [extracellular space] + H+ [extracellular space] → L-Arginine [cytosol] + H+ [cytosol]
   Genes: WP_085261982.1

5. ARGtiDF
   L-Arginine [extracellular space] ⇌ L-Arginine [cytosol]
   Genes: WP_085261138.1

6. Butyrate transport via proton symport, reversible
   Butyrate (n-C4:0) [extracellular space] + H+ [extracellular space] ⇌ Butyrate (n-C4:0) [cytosol] + H+ [cytosol]
   Genes: WP_085261983.1

7. CAATPS
   ATP [cytosol] + 2 Calcium [cytosol] + H2O [cytosol] → ADP [cytosol] + Phosphate [cytosol] + 2 Calcium [extracellular space] + H+ [extracellular space]
   Genes: WP_085260779.1

8. CO2 transporter via diffusion
   CO2 [extracellular space] ⇌ CO2 [cytosol]
   Genes: none (spontaneous)

9. Glyceraldehyde facilitated diffusion
   D-Glyceraldehyde [extracellular space] ⇌ D-Glyceraldehyde [cytosol]
   Genes: WP_085259513.1

10. Glycerol transport via channel
   Glycerol [cytosol] ⇌ Glycerol [extracellular space]
   Genes: WP_085259513.1

11. Guanine transport
   Guanine [extracellular space] ⇌ Guanine [cytosol]

12. H2O transport via diffusion
   H2O [extracellular space] ⇌ H2O [cytosol]
   Genes: none (spontaneous)

13. H2St
   Hydrogen sulfide [extracellular space] ⇌ Hydrogen sulfide [cytosol]
   Genes: none (spontaneous)

14. Potassium reversible transport  via proton symport
   H+ [extracellular space] + Potassium [extracellular space] → H+ [cytosol] + Potassium [cytosol]
   Genes: WP_085262058.1

15. Lactose transport via proton symport
   H+ [extracellular space] + Lactose [extracellular space] ⇌ H+ [cytosol] + Lactose [cytosol]

16. L lactate reversible transport via proton symport
   H+ [extracellular space] + L-Lactate [extracellular space] ⇌ H+ [cytosol] + L-Lactate [cytosol]
   Genes: WP_085260271.1

17. LYStiDF
   L-Lysine [extracellular space] ⇌ L-Lysine [cytosol]
   Genes: WP_085261138.1

18. Sodium proton antiporter  HNA is 11
   Sodium [cytosol] + H+ [extracellular space] → H+ [cytosol] + Sodium [extracellular space]
   Genes: WP_085261175.1 or WP_085262582.1 or WP_085262585.1 or WP_085262650.1

19. Ammonia reversible transport
   Ammonium [extracellular space] ⇌ Ammonium [cytosol]
   Genes: WP_085262190.1 (can also be spontaneous)

20. O2 transport  diffusion
   O2 [extracellular space] ⇌ O2 [cytosol]
   Genes: none (spontaneous)

21. L proline reversible transport via proton symport
   H+ [extracellular space] + L-Proline [extracellular space] ⇌ H+ [cytosol] + L-Proline [cytosol]
   Genes: WP_085260300.1

22. Pyruvate transport in via proton symport
   H+ [extracellular space] + Pyruvate [extracellular space] ⇌ H+ [cytosol] + Pyruvate [cytosol]
   Genes: WP_085260271.1

23. Succinate transport via proton symport
   H+ [extracellular space] + Succinate [extracellular space] ⇌ H+ [cytosol] + Succinate [cytosol]

24. Urea transport via facilitate diffusion
   Urea [extracellular space] ⇌ Urea [cytosol]
   Genes: WP_085259513.1

25. Ornithine transport via diffusion
   Ornithine [extracellular space] ⇌ Ornithine [cytosol]
   Genes: WP_085261138.1

26. Putrescine/ornithine antiporter
   Ornithine [cytosol] + Putrescine [extracellular space] ⇌ Putrescine [cytosol] + Ornithine [extracellular space]

Genes: WP_085261983.1, WP_085260300.1, WP_085261982.1, WP_085261138.1, WP_085260779.1, WP_085259513.1, WP_085262058.1, WP_085260271.1, WP_085261175.1, WP_085262582.1, WP_085262585.1, WP_085262650.1, WP_085262190.1

Subsystem: Transport, extracellular